A KEGG organism pathway
Organism: Mammaliicoccus lentus (Prokaryotes > Bacteria > Bacilli > Mammaliicoccus)
Projected from a reference pathway through KEGG orthologs, so not all of it need apply to this organism.

## Genes
  ligA (H3V22_04830): NAD-dependent DNA ligase LigA [K01972; EC 6.5.1.2]
  dnaB (H3V22_09280): replicative DNA helicase [K02314; EC 5.6.2.3]
  dnaG (H3V22_02870): DNA primase [K02316; EC 2.7.7.101]
  polA (H3V22_03500): DNA polymerase I [K02335; EC 2.7.7.7]
  H3V22_03565: DNA polymerase III subunit alpha [K02337; EC 2.7.7.7]
  dnaN (H3V22_09410): DNA polymerase III subunit beta [K02338; EC 2.7.7.7]
  holA (H3V22_02995): DNA polymerase III subunit delta [K02340; EC 2.7.7.7]
  H3V22_09860: DNA polymerase III subunit delta' [K02341; EC 2.7.7.7]
  H3V22_04735: 3'-5' exonuclease [K02342; EC 2.7.7.7]
  dnaX (H3V22_09805): DNA polymerase III subunit gamma/tau [K02343; EC 2.7.7.7]
  H3V22_02160: ribonuclease HI family protein [K03469; EC 3.1.26.4]
  H3V22_00665: ribonuclease HII [K03470; EC 3.1.26.4]
  rnhC (H3V22_00150): ribonuclease HIII [K03471; EC 3.1.26.4]
  H3V22_00765: PolC-type DNA polymerase III [K03763; EC 2.7.7.7]

The pathway described above: DNA replication - Mammaliicoccus lentus
KEGG pathway mlen03030
Class: Genetic Information Processing > Replication and repair
